propanoyl CoA degradation I

Organism: Ruegeria pomeroyi DSS-3
Source: RPOM246200Cyc 24.0 (computationally predicted pathway/genome database)

Identifier: PROPIONMET-PWY
Synonyms: propionyl CoA degradation I
Pathway class: Propanoate Degradation
Linked pathways: propanoyl-CoA -> fatty acid β-oxidation I -> ethylmalonyl-CoA pathway -> L-isoleucine degradation I -> L-valine degradation I
Evidence: computational

Steps:
1. ATP + propanoyl-CoA + hydrogen carbonate <=> H+ + (S)-methylmalonyl-CoA + phosphate + ADP (EC 6.4.1.3; PROPIONYL-COA-CARBOXY-RXN)
   enzyme: propionyl-CoA carboxylase, encoded by SPO_RS12890
   enzyme: methylmalonyl-CoA carboxyltransferase, encoded by SPO_RS05550
   enzyme: acetyl/propionyl-CoA carboxylase subunit alpha, encoded by SPO_RS05585
2. (S)-methylmalonyl-CoA <=> (R)-methylmalonyl-CoA (EC 5.1.99.1; METHYLMALONYL-COA-EPIM-RXN)
   enzyme: methylmalonyl-CoA epimerase, encoded by SPO_RS04685
3. (R)-methylmalonyl-CoA <=> succinyl-CoA (EC 5.4.99.2; METHYLMALONYL-COA-MUT-RXN)
   enzyme: protein meaA, encoded by SPO_RS01865
   enzyme: methylmalonyl-CoA mutase, encoded by SPO_RS05605

Genes (6): SPO_RS12890, SPO_RS05550, SPO_RS05585, SPO_RS04685, SPO_RS01865, SPO_RS05605
